Selenocysteinyl-tRNA(Sec) biosynthesis in Slackia isoflavoniconvertens

Class: Aminoacyl-tRNA biosynthesis. Proteins placed by automatic annotation (unreviewed entries).

Sub-pathway: L-seryl-tRNA(Sec) from L-serine and tRNA(Sec)
Step 1 of 1: serine--tRNA ligase (EC 6.1.1.11). Genes: serS (DMP05_05630, A0A369LIB1)
  tRNA(Sec) + L-serine + ATP = L-seryl-tRNA(Sec) + AMP + diphosphate + H(+) [RHEA:42580]
  tRNA(Ser) + L-serine + ATP = L-seryl-tRNA(Ser) + AMP + diphosphate + H(+) [RHEA:12292]

Sub-pathway: selenocysteinyl-tRNA(Sec) from L-seryl-tRNA(Sec) (bacterial route)
Step 1 of 1: L-seryl-tRNA(Sec) selenium transferase (EC 2.9.1.1). Genes: selA (DMP05_02255, A0A3N0IHY1)
  L-seryl-tRNA(Sec) + selenophosphate + H(+) = L-selenocysteinyl-tRNA(Sec) + phosphate [RHEA:22728]
